Organism: Macaca mulatta

Ligands in cell-cell communication lists:
1. ENHO: listed by ConnectomeDB2025; inferred from the human pair; PMID 28476646

Receptor: GPR19